Organism: Glycine max
Source: MapMan bin assignment (PLAZA 5.0)

Genes assigned to this bin (15):
Glyma.15G247000 LOC100305675 LOC100499866 LOC100500676 LOC100527303 LOC100527637 LOC100792995 LOC100796150 LOC100798672 LOC100799948 LOC100802128 LOC100807443 LOC100817357 LOC100817584 LOC100820037

MapMan bin: Vesicle trafficking > ER export trafficking > protein cargo receptor activities > P24 GPI-anchor protein cargo receptor complex > component p24-delta
Identifier: 22.1.2.1.2
Parent bin: Vesicle trafficking > ER export trafficking > protein cargo receptor activities > P24 GPI-anchor protein cargo receptor complex
